Organism: Lentibacillus halodurans. Proteins placed by automatic annotation (unreviewed entries).

Sub-pathway: sn-glycerol 3-phosphate from glycerol
Step 1 of 1: glycerol kinase (EC 2.7.1.30). Genes: glpK (SAMN04488072_10391, A0A1I0WJK0)
  glycerol + ATP = sn-glycerol 3-phosphate + ADP + H(+) [RHEA:21644]

Sub-pathway: glycerone phosphate from sn-glycerol 3-phosphate (anaerobic route)
Step 1 of 1: glycerol-3-phosphate dehydrogenase (EC 1.1.5.3). Genes: SAMN04488072_10395 (A0A1I0WJU1), SAMN04488072_10561 (A0A1I0XH65), SAMN04488072_10860 (A0A1I0YPW9)
  a quinone + sn-glycerol 3-phosphate = dihydroxyacetone phosphate + a quinol [RHEA:18977]

Pathway: glycerol degradation via glycerol kinase pathway (polyol metabolism) in Lentibacillus halodurans.
